A KEGG organism pathway
Organism: Colwellia psychrerythraea (Prokaryotes > Bacteria > other Gammaproteobacteria > Colwellia)
Projected from a reference pathway through KEGG orthologs, so not all of it need apply to this organism.

## Reactions
Succinate + Quinone => Fumarate + Hydroquinone. Quinone + Succinate <=> Hydroquinone + Fumarate (R02164, EC 1.3.5.1). Catalysed by succinate dehydrogenase flavoprotein subunit: sdhA (CPS_2217); succinate dehydrogenase iron-sulfur subunit: sdhB (CPS_2218); succinate dehydrogenase cytochrome b subunit: sdhC (CPS_2215); succinate dehydrogenase membrane anchor subunit: sdhD (CPS_2216).

## Other genes on the map
petA (CPS_4440): ubiquinol-cytochrome c reductase, iron-sulfur subunit [K00411; EC 7.1.1.8]
petB (CPS_4439): ubiquinol-cytochrome c reductase, cytochrome b [K00412]
petC (CPS_4438): ubiquinol-cytochrome c reductase, cytochrome c1 [K00413]
cyoE (CPS_0229): protoheme IX farnesyltransferase [K02257; EC 2.5.1.141]
CPS_0233: cytochrome c oxidase subunit III [K02276; EC 7.1.1.9]
CPS_0272: cytochrome c oxidase subunit III family protein [K02276; EC 7.1.1.9]
CPS_4156: cytochrome c oxidase subunit III family protein [K02276; EC 7.1.1.9]
CPS_0235: cytochrome c oxidase, subunit I [K02274; EC 7.1.1.9]
CPS_0236: cytochrome c oxidase, subunit II [K02275; EC 7.1.1.9]
ctaG (CPS_0234): cytochrome c oxidase assembly protein [K02258]
CPS_0230: cytochrome oxidase assembly protein [K02259; EC 1.17.99.9]
ccoN (CPS_1995): cytochrome c oxidase, cbb3-type, subunit I [K00404; EC 7.1.1.9]
ccoO (CPS_1994): cytochrome c oxidase, cbb3-type, subunit II [K00405]
ccoQ (CPS_1993): cytochrome c oxidase, cbb3-type, CcoQ subunit [K00407]
ccoP (CPS_1992): cytochrome c oxidase, cbb3-type, subunit III [K00406]
cydA (CPS_1876): cytochrome d ubiquinol oxidase, subunit I [K00425; EC 7.1.1.7]
CPS_3837: quinol oxidase, subunit I [K00425; EC 7.1.1.7]
cydB (CPS_1877): cytochrome d ubiquinol oxidase, subunit II [K00426; EC 7.1.1.7]
CPS_3838: quinol oxidase, subunit II [K00426; EC 7.1.1.7]
CPS_1878: conserved hypothetical protein [K00424; EC 7.1.1.7]
CPS_3439: cytochrome c2 [K08738]
atpA (CPS_0060): ATP synthase F1, alpha subunit [K02111; EC 7.1.2.2, 7.2.2.1]
atpD (CPS_0062): ATP synthase F1, beta subunit [K02112; EC 7.1.2.2, 7.2.2.1]
atpG (CPS_0061): ATP synthase F1, gamma subunit [K02115]
atpH (CPS_0059): ATP synthase F1, delta subunit [K02113]
atpC (CPS_0063): ATP synthase F1, epsilon subunit [K02114]
atpB (CPS_0056): ATP synthase F0, A subunit [K02108]
atpF (CPS_0058): ATP synthase F0, B subunit [K02109]
atpE (CPS_0057): ATP synthase F0, C subunit [K02110]
ppaC (CPS_0391): inorganic pyrophosphatase, manganese-dependent [K15986; EC 3.6.1.1]

## Compounds on the reference map, across all species
H2O; ATP; NAD+; NADH; Oxygen; ADP; Orthophosphate; Diphosphate; Succinate; H+; Fumarate; Triphosphate

Name of this pathway: Oxidative phosphorylation - Colwellia psychrerythraea
KEGG pathway cps00190
Class: Metabolism > Energy metabolism

## Modules complete in this genome
Cytochrome c oxidase, cbb3-type (M00156)
Cytochrome bd ubiquinol oxidase (M00153)
Succinate dehydrogenase, prokaryotes (M00149)
Cytochrome bc1 complex respiratory unit (M00151)
Cytochrome c oxidase, prokaryotes (M00155)
F-type ATPase, prokaryotes and chloroplasts (M00157)
